Organism: Pollutimonas subterranea. Proteins placed by automatic annotation (unreviewed entries).

Member: anhydro-N-acetylmuramic acid kinase (EC 2.7.1.170). Genes: anmK (CR159_08080, A0A2N4U5U8)
  1,6-anhydro-N-acetyl-beta-muramate + ATP + H2O = N-acetyl-D-muramate 6-phosphate + ADP + H(+) [RHEA:24952]
Member: UDP-N-acetylmuramate L-alanyl-gamma-D-glutamyl-meso-2,6-diaminoheptanedioate ligase (EC 6.3.2.45). Genes: mpl (CR159_08220, A0A2N4U600)
  UDP-N-acetyl-alpha-D-muramate + L-alanyl-gamma-D-glutamyl-meso-2,6-diaminopimelate + ATP = UDP-N-acetyl-alpha-D-muramoyl-L-alanyl-gamma-D-glutamyl-meso-2,6-diaminopimelate + ADP + phosphate + H(+) [RHEA:29563]
Other members. Genes: nagZ (CR159_14370, A0A2N4U2G2)

Pathway: peptidoglycan recycling (cell wall biogenesis) in Pollutimonas subterranea.
